AMP biosynthesis via salvage pathway in Microbacterium caowuchunii

Class: Purine metabolism. Proteins placed by automatic annotation (unreviewed entries).

Sub-pathway: AMP from ADP
Step 1 of 1: adenylate kinase (EC 2.7.4.3). Genes: adk (F6B40_09095, A0A5N0TFP9)
  AMP + ATP = 2 ADP [RHEA:12973]

Sub-pathway: AMP from adenine
Step 1 of 1: adenine phosphoribosyltransferase (EC 2.4.2.7). Genes: apt (F6B40_07315, A0A5N0TKG8)
  AMP + diphosphate = 5-phospho-alpha-D-ribose 1-diphosphate + adenine [RHEA:16609]
